A KEGG organism pathway
Organism: Polymorphobacter sp. PAMC 29334 (Prokaryotes > Bacteria > Alphaproteobacteria > Polymorphobacter)
Projected from a reference pathway through KEGG orthologs, so not all of it need apply to this organism.
Only part of this genome's gene assignments is listed here.

Genes
petA (KZX46_08860): ubiquinol-cytochrome c reductase iron-sulfur subunit [K00411; EC 7.1.1.8]

This pathway is Efferocytosis - Polymorphobacter sp. PAMC 29334.
KEGG pathway poq04148
Class: Cellular Processes > Transport and catabolism
